Selenocysteinyl-tRNA(Sec) biosynthesis in Pontiella sulfatireligans

Class: Aminoacyl-tRNA biosynthesis. Proteins placed by automatic annotation (unreviewed entries).

Sub-pathway: L-seryl-tRNA(Sec) from L-serine and tRNA(Sec)
Step 1 of 1: serine--tRNA ligase (EC 6.1.1.11). Genes: serS (SCARR_03450, A0A6C2UPY8)
  tRNA(Ser) + L-serine + ATP = L-seryl-tRNA(Ser) + AMP + diphosphate + H(+) [RHEA:12292]
  tRNA(Sec) + L-serine + ATP = L-seryl-tRNA(Sec) + AMP + diphosphate + H(+) [RHEA:42580]
